External stimuli response > light > red/far red light > phytochrome-mediated agravitropism
Cucumis sativus, MapMan bin assignment (MapMan store resource 536)

Identifier: 26.1.1.9
Parent bin: External stimuli response > light > red/far red light
Child terms with annotated genes: External stimuli response > light > red/far red light > phytochrome-mediated agravitropism > regulatory protein (GIL1) (1)

External stimuli response > light > red/far red light > phytochrome-mediated agravitropism > regulatory protein (GIL1) (1):
- csav3_6g016480
